Organism: Mangrovibacterium marinum. Proteins placed by automatic annotation (unreviewed entries).

Sub-pathway: D-glyceraldehyde 3-phosphate and glycerone phosphate from D-glucose
Step 2 of 4: glucose-6-phosphate isomerase (EC 5.3.1.9). Genes: pgi (C8N47_12712, A0A2T5BXH4)
  alpha-D-glucose 6-phosphate = beta-D-fructose 6-phosphate [RHEA:11816]
Step 3 of 4: diphosphate--fructose-6-phosphate 1-phosphotransferase (EC 2.7.1.90). Genes: pfp (C8N47_105228, A0A2T5C3P7)
  beta-D-fructose 6-phosphate + diphosphate = beta-D-fructose 1,6-bisphosphate + phosphate + H(+) [RHEA:13613]
Step 3 of 4: 6-phosphofructokinase (EC 2.7.1.11). Genes: pfkA (C8N47_10781, A0A2T5C206), pfkA (C8N47_107170, A0A2T5C2A9)
  beta-D-fructose 6-phosphate + ATP = beta-D-fructose 1,6-bisphosphate + ADP + H(+) [RHEA:16109]
Step 4 of 4: fructose-bisphosphate aldolase (EC 4.1.2.13). Genes: C8N47_11553 (A0A2T5BZB8)
  beta-D-fructose 1,6-bisphosphate = D-glyceraldehyde 3-phosphate + dihydroxyacetone phosphate [RHEA:14729]

Sub-pathway: D-glyceraldehyde 3-phosphate from glycerone phosphate
Step 1 of 1: triose-phosphate isomerase (EC 5.3.1.1). Genes: tpiA (C8N47_10443, A0A2T5C3Y9)
  D-glyceraldehyde 3-phosphate = dihydroxyacetone phosphate [RHEA:18585]

Sub-pathway: pyruvate from D-glyceraldehyde 3-phosphate
Step 2 of 5: phosphoglycerate kinase (EC 2.7.2.3). Genes: pgk (C8N47_101232, A0A2T5C6Q3)
  (2R)-3-phosphoglycerate + ATP = (2R)-3-phospho-glyceroyl phosphate + ADP [RHEA:14801]
Step 3 of 5: phosphoglycerate mutase (2,3-diphosphoglycerate-dependent) (EC 5.4.2.11); phosphoglycerate mutase (2,3-diphosphoglycerate-independent) (EC 5.4.2.12). Genes: gpmI (C8N47_107109, A0A2T5C231)
  (2R)-2-phosphoglycerate = (2R)-3-phosphoglycerate [RHEA:15901]
Step 4 of 5: phosphopyruvate hydratase (EC 4.2.1.11). Genes: eno (C8N47_1154, A0A2T5BZ71)
  (2R)-2-phosphoglycerate = phosphoenolpyruvate + H2O [RHEA:10164]
Step 5 of 5: pyruvate kinase (EC 2.7.1.40). Genes: C8N47_1214 (A0A2T5BY37)
  pyruvate + ATP = phosphoenolpyruvate + ADP + H(+) [RHEA:18157]

Pathway: glycolysis (carbohydrate degradation) in Mangrovibacterium marinum.
